GMP biosynthesis in Agromyces kandeliae

Class: Purine metabolism. Proteins placed by automatic annotation (unreviewed entries).

Sub-pathway: GMP from XMP (L-Gln route)
Step 1 of 1: GMP synthase (glutamine-hydrolyzing) (EC 6.3.5.2). Genes: guaA (GJR97_10975, A0A6L5R4E6)
  XMP + L-glutamine + ATP + H2O = GMP + L-glutamate + AMP + diphosphate + 2 H(+) [RHEA:11680]
